# Solute transport > carrier-mediated transport

Organism: Prasinoderma coloniale
Source: MapMan bin assignment (PLAZA 5.0)

Solute transport > carrier-mediated transport > DMT superfamily (31):
PRCOL_00000063 PRCOL_00000082 PRCOL_00000257 PRCOL_00000316 PRCOL_00000460 PRCOL_00001019 PRCOL_00001271 PRCOL_00001390 PRCOL_00001439 PRCOL_00001977 PRCOL_00002692 PRCOL_00003646 PRCOL_00003941 PRCOL_00004121 PRCOL_00004232 PRCOL_00004413 PRCOL_00004775 PRCOL_00004919 PRCOL_00005019 PRCOL_00005315 PRCOL_00005498 PRCOL_00005725 PRCOL_00005989 PRCOL_00006104 PRCOL_00006198
PRCOL_00006215 PRCOL_00006449 PRCOL_00006543 PRCOL_00006568 PRCOL_00006715 PRCOL_00006936

Solute transport > carrier-mediated transport > ZIP family (4):
- PRCOL_00002167
- PRCOL_00003523
- PRCOL_00003888
- PRCOL_00005627

Solute transport > carrier-mediated transport > VIT family (2):
- PRCOL_00004744
- PRCOL_00006926

Solute transport > carrier-mediated transport > solute transporter (MTCC) (47):
PRCOL_00007271, PRCOL_00003944, PRCOL_00000819, PRCOL_00005116, PRCOL_00002836, PRCOL_00001123, PRCOL_00001452, PRCOL_00003343, PRCOL_00006759, PRCOL_00000422, PRCOL_00003750, PRCOL_00000181, PRCOL_00004167, PRCOL_00006659, PRCOL_00005214, PRCOL_00004087, PRCOL_00004861, PRCOL_00002159, PRCOL_00002613, PRCOL_00007059, PRCOL_00004367, PRCOL_00002663, PRCOL_00005713, PRCOL_00000967, PRCOL_00004753,
PRCOL_00000342, PRCOL_00003406, PRCOL_00001592, PRCOL_00000055, PRCOL_00006239, PRCOL_00003593, PRCOL_00000365, PRCOL_00001228, PRCOL_00000172, PRCOL_00003835, PRCOL_00003709, PRCOL_00000280, PRCOL_00003229, PRCOL_00006255, PRCOL_00001401, PRCOL_00002557, PRCOL_00003032, PRCOL_00006202, PRCOL_00004723, PRCOL_00004776, PRCOL_00003605, PRCOL_00001381

Solute transport > carrier-mediated transport > maltose transporter (MEX) (1):
PRCOL_00004977

Solute transport > carrier-mediated transport > anion channel / anion:proton antiporter (CLC) (5):
PRCOL_00001482, PRCOL_00004037, PRCOL_00004378, PRCOL_00005607, PRCOL_00006058

Solute transport > carrier-mediated transport > nucleoside transporter (ENT) (2):
- PRCOL_00006956
- PRCOL_00000186

Solute transport > carrier-mediated transport > phosphate transporter (PHT2) (1):
- PRCOL_00002281

Solute transport > carrier-mediated transport > glycerate:glycolate transporter (PLGG1) (4):
PRCOL_00006607, PRCOL_00005007, PRCOL_00000663, PRCOL_00001036

Solute transport > carrier-mediated transport > MFS superfamily (27):
PRCOL_00006204, PRCOL_00004685, PRCOL_00005661, PRCOL_00003607, PRCOL_00006352, PRCOL_00007097, PRCOL_00004924, PRCOL_00000345, PRCOL_00003608, PRCOL_00005383, PRCOL_00002819, PRCOL_00003496, PRCOL_00003300, PRCOL_00004077, PRCOL_00006788, PRCOL_00003049, PRCOL_00001470, PRCOL_00000637, PRCOL_00003055, PRCOL_00002944, PRCOL_00003271, PRCOL_00001233, PRCOL_00000134, PRCOL_00004321, PRCOL_00001475,
PRCOL_00004549, PRCOL_00004552

Solute transport > carrier-mediated transport > manganese/calcium cation transporter (BICAT) (4):
PRCOL_00001016 PRCOL_00003173 PRCOL_00005490 PRCOL_00006182

Solute transport > carrier-mediated transport > plastidial nitrite transporter (NITR2) (2):
PRCOL_00006456 PRCOL_00006099

Solute transport > carrier-mediated transport > plastidial iron permease (PIC1) (1):
PRCOL_00004645

Solute transport > carrier-mediated transport > choline transporter (CHER/CTL1) (3):
- PRCOL_00004496
- PRCOL_00001307
- PRCOL_00001912

Solute transport > carrier-mediated transport > APC superfamily (17):
PRCOL_00006021, PRCOL_00001971, PRCOL_00002329, PRCOL_00006252, PRCOL_00001668, PRCOL_00000061, PRCOL_00004754, PRCOL_00005027, PRCOL_00005500, PRCOL_00001319, PRCOL_00001700, PRCOL_00002315, PRCOL_00004970, PRCOL_00002134, PRCOL_00006588, PRCOL_00000508, PRCOL_00003076

Solute transport > carrier-mediated transport > MOP superfamily (7):
PRCOL_00001376, PRCOL_00001478, PRCOL_00001576, PRCOL_00002072, PRCOL_00003963, PRCOL_00004759, PRCOL_00005334

Solute transport > carrier-mediated transport > BART superfamily (5):
PRCOL_00004648 PRCOL_00000738 PRCOL_00004401 PRCOL_00003803 PRCOL_00003606

Solute transport > carrier-mediated transport > TOC superfamily (2):
- PRCOL_00001204
- PRCOL_00002310

Solute transport > carrier-mediated transport > IT superfamily (3):
PRCOL_00005925, PRCOL_00001596, PRCOL_00003401

Solute transport > carrier-mediated transport > CPA superfamily (4):
- PRCOL_00003690
- PRCOL_00002497
- PRCOL_00006672
- PRCOL_00005599

Solute transport > carrier-mediated transport > CDF superfamily (9):
PRCOL_00000097, PRCOL_00000753, PRCOL_00000973, PRCOL_00001311, PRCOL_00002407, PRCOL_00002887, PRCOL_00004355, PRCOL_00004461, PRCOL_00006248

Identifier: 24.2
Parent bin: Solute transport
Child terms with annotated genes: Solute transport > carrier-mediated transport > DMT superfamily (31); Solute transport > carrier-mediated transport > ZIP family (4); Solute transport > carrier-mediated transport > VIT family (2); Solute transport > carrier-mediated transport > solute transporter (MTCC) (47); Solute transport > carrier-mediated transport > maltose transporter (MEX) (1); Solute transport > carrier-mediated transport > anion channel / anion:proton antiporter (CLC) (5); Solute transport > carrier-mediated transport > nucleoside transporter (ENT) (2); Solute transport > carrier-mediated transport > phosphate transporter (PHT2) (1); Solute transport > carrier-mediated transport > glycerate:glycolate transporter (PLGG1) (4); Solute transport > carrier-mediated transport > MFS superfamily (27); Solute transport > carrier-mediated transport > manganese/calcium cation transporter (BICAT) (4); Solute transport > carrier-mediated transport > plastidial nitrite transporter (NITR2) (2); Solute transport > carrier-mediated transport > plastidial iron permease (PIC1) (1); Solute transport > carrier-mediated transport > choline transporter (CHER/CTL1) (3); Solute transport > carrier-mediated transport > APC superfamily (17); Solute transport > carrier-mediated transport > MOP superfamily (7); Solute transport > carrier-mediated transport > BART superfamily (5); Solute transport > carrier-mediated transport > TOC superfamily (2); Solute transport > carrier-mediated transport > IT superfamily (3); Solute transport > carrier-mediated transport > CPA superfamily (4); Solute transport > carrier-mediated transport > CDF superfamily (9)
